Organism: Anoxybacteroides tepidamans. Proteins placed by automatic annotation (unreviewed entries).

Sub-pathway: AMP from IMP
Step 1 of 2: adenylosuccinate synthase (EC 6.3.4.4). Genes: purA (HNQ34_001199, A0A7W8IP82)
  IMP + L-aspartate + GTP = N(6)-(1,2-dicarboxyethyl)-AMP + GDP + phosphate + 2 H(+) [RHEA:15753]
Step 2 of 2: adenylosuccinate lyase (EC 4.3.2.2). Genes: HNQ34_002282 (A0A7W8MVR4)
  (2S)-2-[5-amino-1-(5-phospho-beta-D-ribosyl)imidazole-4-carboxamido]succinate = 5-amino-1-(5-phospho-beta-D-ribosyl)imidazole-4-carboxamide + fumarate [RHEA:23920]
  N(6)-(1,2-dicarboxyethyl)-AMP = fumarate + AMP [RHEA:16853]

Pathway: AMP biosynthesis via de novo pathway (purine metabolism) in Anoxybacteroides tepidamans.
